Cell wall biosynthesis in Streptococcus agalactiae ERR2221173
Subsystem of AGORA2 Streptococcus agalactiae ERR2221173, a genome-scale metabolic model of Streptococcus agalactiae ERR2221173, version 2.01. It holds 47 reactions and 21 genes.

1. CDP-glycerol polyglycerophosphate glycerophosphotransferase
   N-Acetyl-beta-D-mannosaminyl-1,4-N-acetyl-D- glucosaminyldiphosphoundecaprenol + 45 CDPglycerol <=> 45 CMP + 45 H+ + Prenol-45n teichoic acid  (cytosol)

2. D-alanine-polyphosphoribitol ligase
   45 D-alanine + 45 ATP + Prenol-45n teichoic acid => 45 AMP + 45 H2O + 45 Diphosphate + Prenol-45n teichoic acid-alanine substituted  (cytosol)
   Genes: ERR2221173.contigs.RAST.CDS.1324 and ERR2221173.contigs.RAST.CDS.1325 and ERR2221173.contigs.RAST.CDS.1326 and ERR2221173.contigs.RAST.CDS.1323

3. Teichoic acid D-alanine substituted export
   Peptidoglycan polymer (n-1 subunits) + Prenol-45n teichoic acid-alanine substituted <=> glycerol teichoic acid (n=45), linked, D-ala substituted + Undecaprenyl phosphate  (cytosol)

4. UDP-N-acetylglucosamine:undecaprenylphosphate N-acetylglucosamine -1-phosphate transferase, EC 2.7.8.33
   UDP-N-acetyl-alpha-D-glucosamine(2-) + Undecaprenyl phosphate => UMP + Undecaprenyl diphospho N-acetyl-glucosamine  (cytosol)
   Genes: ERR2221173.contigs.RAST.CDS.558

5. Minor teichoic acid synthesis (n=30)
   H2O + 30 UDP-N-acetyl-D-galactosamine(2-) + 30 UDPglucose <=> minor teichoic acid (acetylgalactosamine glucose phosphate, n=30) + 30 UDP + 30 UMP  (cytosol)

6. phospho-N-acetylmuramoyl-pentapeptide-transferase (gamma-glutamate), EC 2.7.8.13
   UDP-N-acetylmuramoyl-L-alanyl-gamma-D-glutamyl-L-lysyl-D-alanyl-D-alanine + Undecaprenyl phosphate => Undecaprenyl-diphospho-N-acetylmuramoyl-L-alanyl-gamma-D-glutamyl-L-lysyl-D-alanyl-D-alanine + UMP  (cytosol)
   Genes: ERR2221173.contigs.RAST.CDS.504

7. UDP-N-acetylglucosamine-N-acetylmuramyl-(pentapeptide)pyrophosphoryl-undecaprenol N-acetylglucosamine transferase, EC 2.4.1.227
   Undecaprenyl-diphospho-N-acetylmuramoyl-L-alanyl-gamma-D-glutamyl-L-lysyl-D-alanyl-D-alanine + UDP-N-acetyl-alpha-D-glucosamine(2-) => H+ + Undecaprenyl-diphospho-N-acetylmuramoyl-(N-acetylglucosamine)-L-alanyl-gamma-D-glutamyl-L-lysyl-D-alanyl-D-alanine + UDP  (cytosol)
   Genes: ERR2221173.contigs.RAST.CDS.747

8. glutamine synthetase (uaaGgla), EC 6.3.1.2
   ATP + Ammonium + Undecaprenyl-diphospho-N-acetylmuramoyl-(N-acetylglucosamine)-L-alanyl-gamma-D-glutamyl-L-lysyl-D-alanyl-D-alanine => ADP + H+ + phosphate + Undecaprenyl-diphospho-N-acetylmuramoyl-(N-acetylglucosamine)-L-alanyl-D-isoglutaminyl-L-lysyl-D-alanyl-D-alanine  (cytosol)
   Genes: ERR2221173.contigs.RAST.CDS.1299

9. phospho-N-acetylmuramoyl-pentapeptide-transferase (meso-2,6-diaminopimelate), EC 2.7.8.13
   Undecaprenyl phosphate + UDP-N-acetylmuramoyl-L-alanyl-D-glutamyl-meso-2,6-diaminopimeloyl-D-alanyl-D-alanine => Undecaprenyl-diphospho-N-acetylmuramoyl-L-alanyl-D-glutamyl-meso-2,6-diaminopimeloyl-D-alanyl-D-alanine + UMP  (cytosol)
   Genes: ERR2221173.contigs.RAST.CDS.504

10. UDP-N-acetylglucosamine-N-acetylmuramyl-(pentapeptide)pyrophosphoryl-undecaprenol N-acetylglucosamine transferase, EC 2.4.1.227
   UDP-N-acetyl-alpha-D-glucosamine(2-) + Undecaprenyl-diphospho-N-acetylmuramoyl-L-alanyl-D-glutamyl-meso-2,6-diaminopimeloyl-D-alanyl-D-alanine => H+ + Undecaprenyl-diphospho-N-acetylmuramoyl-(N-acetylglucosamine)-L-ala-D-glu-meso-2,6-diaminopimeloyl-D-ala-D-ala + UDP  (cytosol)
   Genes: ERR2221173.contigs.RAST.CDS.747

11. glutamine synthetase (uaagmda), EC 6.3.1.2
   ATP + Ammonium + Undecaprenyl-diphospho-N-acetylmuramoyl-(N-acetylglucosamine)-L-ala-D-glu-meso-2,6-diaminopimeloyl-D-ala-D-ala => ADP + H+ + phosphate + Undecaprenyl-diphospho-N-acetylmuramoyl-(N-acetylglucosamine)-L-alanyl-D-glutaminyl-meso-2,6-diaminopimeloyl-D-alanyl-D-alanine  (cytosol)
   Genes: ERR2221173.contigs.RAST.CDS.1299

12. Peptidoglycan subunit synthesis
   Peptidoglycan polymer (n-1 subunits) + H+ + Undecaprenyl-diphospho-N-acetylmuramoyl-(N-acetylglucosamine)-L-ala-D-glu-meso-2,6-diaminopimeloyl-D-ala-D-ala => Peptidoglycan polymer (n subunits) + CO2 + Undecaprenyl diphosphate  (cytosol)
   Genes: ERR2221173.contigs.RAST.CDS.825 or ERR2221173.contigs.RAST.CDS.494 or ERR2221173.contigs.RAST.CDS.359

13. undecaprenyl-diphosphatase, EC 3.6.1.27
   H2O + Undecaprenyl diphosphate => H+ + phosphate + Undecaprenyl phosphate  (cytosol)
   Genes: ERR2221173.contigs.RAST.CDS.560

14. Teichoic acid glucose substituted export
   Peptidoglycan polymer (n-1 subunits) + Prenol-45n teichoic acid-glucose substituted <=> glycerol teichoic acid (n=45), linked, glucose substituted + Undecaprenyl phosphate  (cytosol)

15. Teichoic acid unsubstituted export
   Peptidoglycan polymer (n-1 subunits) + Prenol-45n teichoic acid <=> glycerol teichoic acid (n=45), linked, unsubstituted + Undecaprenyl phosphate  (cytosol)

16. Polyglycerol-phosphate alpha-glucosyltransferase
   Prenol-45n teichoic acid + 45 UDPglucose <=> 45 H+ + Prenol-45n teichoic acid-glucose substituted + 45 UDP  (cytosol)

17. glucosamine-1-phosphate N-acetyltransferase, EC 2.3.1.157
   Acetyl-CoA + D-Glucosamine 1-phosphate => N-Acetyl-D-glucosamine 1-phosphate + CoA + H+  (cytosol)
   Genes: ERR2221173.contigs.RAST.CDS.1904 and ERR2221173.contigs.RAST.CDS.1904

18. glutamine synthetase (uaaAgld), EC 6.3.1.2
   ATP + Ammonium + Undecaprenyl-diphospho-N-acetylmuramoyl-(N-acetylglucosamine)-L-alanyl-D-glutamyl-L-lysyl-D-alanyl-D-alanine => ADP + H+ + phosphate + Undecaprenyl-diphospho-N-acetylmuramoyl-(N-acetylglucosamine)-L-alanyl-D-glutaminyl-L-lysyl-D-alanyl-D-alanine  (cytosol)
   Genes: ERR2221173.contigs.RAST.CDS.1299

19. Hexadecanoyl(palmitoyl)-glycerol-3-phosphate O-acyltransferase
   Glycerol 3-phosphate + fa6coa,Iso-C16:0 CoA Isohexadecanoyl-CoA <=> 1-hexadecanoyl-sn-glycerol 3-phosphate + CoA  (cytosol)
   Genes: ERR2221173.contigs.RAST.CDS.287 and ERR2221173.contigs.RAST.CDS.919

20. phosphoglucosamine mutase, EC 5.4.2.10
   D-Glucosamine 1-phosphate <=> D-Glucosamine 6-phosphate  (cytosol)
   Genes: ERR2221173.contigs.RAST.CDS.1719

21. Stearoyl-glycerol-3-phosphate O-acyltransferase
   Glycerol 3-phosphate + Stearoyl-CoA (n-C18:0CoA) => 1-octadecanoyl-sn-glycerol 3-phosphate + CoA  (cytosol)
   Genes: ERR2221173.contigs.RAST.CDS.919 and ERR2221173.contigs.RAST.CDS.287

22. Tetradecanoyl-CoA(myristoyl)-glycerol-3-phosphate O-acyltransferase
   Glycerol 3-phosphate + Tetradecanoyl-CoA (n-C14:0CoA) <=> 1-tetradecanoyl-sn-glycerol 3-phosphate + CoA  (cytosol)
   Genes: ERR2221173.contigs.RAST.CDS.919 and ERR2221173.contigs.RAST.CDS.287

23. DTDP-4-Dehydrorhamnose 3, 5-Epimerase, EC 5.1.3.13
   dTDP-4-dehydro-6-deoxy-alpha-D-glucose(2-) => dTDP-4-dehydro-6-deoxy-L-mannose(2-)  (cytosol)
   Genes: ERR2221173.contigs.RAST.CDS.199

24. Myristoyl-lipoteichoic acid synthesis n=24 unlinked D-alanine substituted
   24 D-alanine + 24 ATP + Myristoyllipoteichoic acid (n=24), linked, unsubstituted => 24 AMP + 24 H2O + Myristoyllipoteichoic acid (n=24), linked, D-alanine substituted + 24 Diphosphate  (cytosol)
   Genes: ERR2221173.contigs.RAST.CDS.1323

25. Palmitoyl-lipoteichoic acid synthesis n=24 unlinked D-alanine substituted
   24 D-alanine + 24 ATP + Palmitoyllipoteichoic acid (n=24), linked, unsubstituted => 24 AMP + 24 H2O + Palmitoyllipoteichoic acid (n=24), linked, D-alanine substituted + 24 Diphosphate  (cytosol)
   Genes: ERR2221173.contigs.RAST.CDS.1323

26. Stearoyl-lipoteichoic acid synthesis n=24 unlinked D-alanine substituted
   24 D-alanine + 24 ATP + Stearoyllipoteichoic acid (n=24), linked, unsubstituted => 24 AMP + 24 H2O + 24 Diphosphate + Stearoyllipoteichoic acid (n=24), linked, D-alanine substituted  (cytosol)
   Genes: ERR2221173.contigs.RAST.CDS.1323

27. Anteisopentadecanoyl-lipoteichoic acid synthesis n=24 unlinked D-alanine substituted
   Anteisopentadecanoyllipoteichoic acid (n=24), linked, unsubstituted + 24 D-alanine + 24 ATP => Anteisopentadecanoyllipoteichoic acid (n=24), linked, D-alanine substituted + 24 AMP + 24 H2O + 24 Diphosphate  (cytosol)
   Genes: ERR2221173.contigs.RAST.CDS.1323

28. Anteisoheptadecanoyl-lipoteichoic acid synthesis n=24 unlinked D-alanine substituted
   Anteisoheptadecanoyllipoteichoic acid (n=24), linked, unsubstituted + 24 D-alanine + 24 ATP => Anteisoheptadecanoyllipoteichoic acid (n=24), linked, D-alanine substituted + 24 AMP + 24 H2O + 24 Diphosphate  (cytosol)
   Genes: ERR2221173.contigs.RAST.CDS.1323

29. Isotetradecanoyl-lipoteichoic acid synthesis n=24 unlinked D-alanine substituted
   24 D-alanine + 24 ATP + Isotetradecanoyllipoteichoic acid (n=24), linked, unsubstituted => 24 AMP + 24 H2O + Isotetradecanoyllipoteichoic acid (n=24), linked, D-alanine substituted + 24 Diphosphate  (cytosol)
   Genes: ERR2221173.contigs.RAST.CDS.1323

30. Isopentadecanoyl-lipoteichoic acid synthesis n=24 unlinked D-alanine substituted
   24 D-alanine + 24 ATP + Isopentadecanoyllipoteichoic acid (n=24), linked, unsubstituted => 24 AMP + 24 H2O + Isopentadecanoyllipoteichoic acid (n=24), linked, D-alanine substituted + 24 Diphosphate  (cytosol)
   Genes: ERR2221173.contigs.RAST.CDS.1323

31. Isohexadecanoyl-lipoteichoic acid synthesis n=24 unlinked D-alanine substituted
   24 D-alanine + 24 ATP + Isohexadecanoyllipoteichoic acid (n=24), linked, unsubstituted => 24 AMP + 24 H2O + Isohexadecanoyllipoteichoic acid (n=24), linked, D-alanine substituted + 24 Diphosphate  (cytosol)
   Genes: ERR2221173.contigs.RAST.CDS.1323

32. Isoheptadecanoyl-lipoteichoic acid synthesis n=24 unlinked D-alanine substituted
   24 D-alanine + 24 ATP + Isoheptadecanoyllipoteichoic acid (n=24), linked, unsubstituted => 24 AMP + 24 H2O + Isoheptadecanoyllipoteichoic acid (n=24), linked, D-alanine substituted + 24 Diphosphate  (cytosol)
   Genes: ERR2221173.contigs.RAST.CDS.1323

33. myristoyl-lipoteichoic acid synthesis (n=24), linked, N-acetylglucosamine substituted, EC 2.7.8.-
   Myristoyllipoteichoic acid (n=24), linked, unsubstituted + 24 UDP-N-acetyl-alpha-D-glucosamine(2-) <=> 24 H+ + Myristoyllipoteichoic acid (n=24), linked, N-acetyl-D-glucosamine + 24 UDP  (cytosol)
   Genes: ERR2221173.contigs.RAST.CDS.558

34. palmitoyl-lipoteichoic acid synthesis (n=24), linked, N-acetylglucosamine substituted, EC 2.7.8.-
   Palmitoyllipoteichoic acid (n=24), linked, unsubstituted + 24 UDP-N-acetyl-alpha-D-glucosamine(2-) <=> 24 H+ + Palmitoyllipoteichoic acid (n=24), linked, N-acetyl-D-glucosamine + 24 UDP  (cytosol)
   Genes: ERR2221173.contigs.RAST.CDS.558

35. stearoyl-lipoteichoic acid synthesis (n=24), linked, N-acetylglucosamine substituted, EC 2.7.8.-
   Stearoyllipoteichoic acid (n=24), linked, unsubstituted + 24 UDP-N-acetyl-alpha-D-glucosamine(2-) <=> 24 H+ + Stearoyllipoteichoic acid (n=24), linked, N-acetyl-D-glucosamine + 24 UDP  (cytosol)
   Genes: ERR2221173.contigs.RAST.CDS.558

36. anteisopentadecanoyl-lipoteichoic acid synthesis (n=24), linked, N-acetylglucosamine substituted, EC 2.7.8.-
   Anteisopentadecanoyllipoteichoic acid (n=24), linked, unsubstituted + 24 UDP-N-acetyl-alpha-D-glucosamine(2-) <=> Anteisopentadecanoyllipoteichoic acid (n=24), linked, N-acetyl-D-glucosamine + 24 H+ + 24 UDP  (cytosol)
   Genes: ERR2221173.contigs.RAST.CDS.558

37. anteisoheptadecanoyl-lipoteichoic acid synthesis (n=24), linked, N-acetylglucosamine substituted, EC 2.7.8.-
   Anteisoheptadecanoyllipoteichoic acid (n=24), linked, unsubstituted + 24 UDP-N-acetyl-alpha-D-glucosamine(2-) <=> Anteisoheptadecanoyllipoteichoic acid (n=24), linked, N-acetyl-D-glucosamine + 24 H+ + 24 UDP  (cytosol)
   Genes: ERR2221173.contigs.RAST.CDS.558

38. isotetradecanoyl-lipoteichoic acid synthesis (n=24), linked, N-acetylglucosamine substituted, EC 2.7.8.-
   Isotetradecanoyllipoteichoic acid (n=24), linked, unsubstituted + 24 UDP-N-acetyl-alpha-D-glucosamine(2-) <=> 24 H+ + Isotetradecanoyllipoteichoic acid (n=24), linked, N-acetyl-D-glucosamine + 24 UDP  (cytosol)
   Genes: ERR2221173.contigs.RAST.CDS.558

39. isopentadecanoyl-lipoteichoic acid synthesis (n=24), linked, N-acetylglucosamine substituted, EC 2.7.8.-
   Isopentadecanoyllipoteichoic acid (n=24), linked, unsubstituted + 24 UDP-N-acetyl-alpha-D-glucosamine(2-) <=> 24 H+ + Isopentadecanoyllipoteichoic acid (n=24), linked, N-acetyl-D-glucosamine + 24 UDP  (cytosol)
   Genes: ERR2221173.contigs.RAST.CDS.558

40. isohexadecanoyl-lipoteichoic acid synthesis (n=24), linked, N-acetylglucosamine substituted, EC 2.7.8.-
   Isohexadecanoyllipoteichoic acid (n=24), linked, unsubstituted + 24 UDP-N-acetyl-alpha-D-glucosamine(2-) <=> 24 H+ + Isohexadecanoyllipoteichoic acid (n=24), linked, N-acetyl-D-glucosamine + 24 UDP  (cytosol)
   Genes: ERR2221173.contigs.RAST.CDS.558

41. isoheptadecanoyl-lipoteichoic acid synthesis (n=24), linked, N-acetylglucosamine substituted, EC 2.7.8.-
   Isoheptadecanoyllipoteichoic acid (n=24), linked, unsubstituted + 24 UDP-N-acetyl-alpha-D-glucosamine(2-) <=> 24 H+ + Isoheptadecanoyllipoteichoic acid (n=24), linked, N-acetyl-D-glucosamine + 24 UDP  (cytosol)
   Genes: ERR2221173.contigs.RAST.CDS.558

42. UDP-N-acetylenolpyruvoylglucosamine reductase, EC 1.1.1.158
   H+ + NADPH + UDP-N-acetyl-3-O-(1-carboxyvinyl)-D-glucosamine => NADP+ + UDP-N-acetylmuramate  (cytosol)
   Genes: ERR2221173.contigs.RAST.CDS.879

43. UDP-N-acetylmuramoyl-L-alanine synthetase, EC 6.3.2.8
   L-alanine + ATP + UDP-N-acetylmuramate => ADP + H+ + phosphate + UDP-N-acetylmuramoyl-L-alanine  (cytosol)
   Genes: ERR2221173.contigs.RAST.CDS.1836

44. UDP-N-acetylmuramoyl-L-alanyl-D-glutamate synthetase, EC 6.3.2.9
   ATP + D-Glutamate + UDP-N-acetylmuramoyl-L-alanine => ADP + H+ + phosphate + UDP-N-acetylmuramoyl-L-alanyl-D-glutamate  (cytosol)
   Genes: ERR2221173.contigs.RAST.CDS.746

45. UDP-N-acetylmuramoyl-L-alanyl-D-glutamyl-meso-2,6-diaminopimelate synthetase, EC 6.3.2.13
   meso-2,6-Diaminoheptanedioate + ATP + UDP-N-acetylmuramoyl-L-alanyl-D-glutamate => ADP + H+ + phosphate + UDP-N-acetylmuramoyl-L-alanyl-D-gamma-glutamyl-meso-2,6-diaminopimelate  (cytosol)

46. UDP-N-acetylmuramoyl-L-alanyl-D-glutamyl-meso-2,6-diaminopimeloyl-D-alanyl-D-alanine synthetase, EC 6.3.2.15
   D-Alanyl-D-alanine + ATP + UDP-N-acetylmuramoyl-L-alanyl-D-gamma-glutamyl-meso-2,6-diaminopimelate => ADP + H+ + phosphate + UDP-N-acetylmuramoyl-L-alanyl-D-glutamyl-meso-2,6-diaminopimeloyl-D-alanyl-D-alanine  (cytosol)

47. Undecaprenyl diphosphate synthase, EC 2.5.1.31
   Farnesyl diphosphate + 8 Isopentenyl diphosphate => 8 Diphosphate + Undecaprenyl diphosphate  (cytosol)
   Genes: ERR2221173.contigs.RAST.CDS.1398